Aminoacyl-tRNA biosynthesis - Ruminococcus sp. SR1/5
KEGG pathway rum00970
Organism: Ruminococcus sp. SR1/5 (Prokaryotes > Bacteria > Clostridia > Ruminococcus)
The steps and any description are KEGG's general ones. This genome's genes are matched to them by orthology.
Only part of this genome's gene assignments is listed here.
Class: Genetic Information Processing > Translation

Reactions
- L-Tyrosine => L-Tyrosyl-tRNA(Tyr). ATP + L-Tyrosine + tRNA(Tyr) <=> AMP + Diphosphate + L-Tyrosyl-tRNA(Tyr) (R02918, EC 6.1.1.1). Catalysed by tyrosyl-tRNA synthetase: CK1_08140.
- L-Alanine => L-Alanyl-tRNA. ATP + L-Alanine + tRNA(Ala) <=> AMP + Diphosphate + L-Alanyl-tRNA (R03038, EC 6.1.1.7). Catalysed by alanyl-tRNA synthetase: CK1_08150, CK1_16190.
- L-Arginine => L-Arginyl-tRNA(Arg). ATP + L-Arginine + tRNA(Arg) <=> AMP + Diphosphate + L-Arginyl-tRNA(Arg) (R03646, EC 6.1.1.19). Catalysed by arginyl-tRNA synthetase: CK1_04710.
- L-Aspartate => L-Aspartyl-tRNA(Asn). ATP + L-Aspartate + tRNA(Asn) <=> AMP + Diphosphate + L-Aspartyl-tRNA(Asn) (R03647, EC 6.1.1.23). Catalysed by nondiscriminating aspartyl-tRNA synthetase: CK1_18240.
- L-Asparagine => L-Asparaginyl-tRNA(Asn). ATP + L-Asparagine + tRNA(Asn) <=> AMP + Diphosphate + L-Asparaginyl-tRNA(Asn) (R03648, EC 6.1.1.22). Catalysed by asparaginyl-tRNA synthetase: CK1_16930.
- L-Asparaginyl-tRNA(Asn) => L-Aspartyl-tRNA(Asn). L-Asparaginyl-tRNA(Asn) + L-Glutamate + Orthophosphate + ADP <=> L-Aspartyl-tRNA(Asn) + L-Glutamine + ATP + H2O (R04212, EC 6.3.5.6). Catalysed by aspartyl-tRNA(Asn)/glutamyl-tRNA(Gln) amidotransferase subunit A: CK1_18260; aspartyl-tRNA(Asn)/glutamyl-tRNA(Gln) amidotransferase subunit B: CK1_18270; aspartyl-tRNA(Asn)/glutamyl-tRNA(Gln) amidotransferase subunit C: CK1_18250.
- L-Cysteine => L-Cysteinyl-tRNA(Cys). ATP + L-Cysteine + tRNA(Cys) <=> AMP + Diphosphate + L-Cysteinyl-tRNA(Cys) (R03650, EC 6.1.1.16). Catalysed by cysteinyl-tRNA synthetase: CK1_19350.
- L-Glutamine => Glutaminyl-tRNA. ATP + L-Glutamine + tRNA(Gln) <=> AMP + Diphosphate + Glutaminyl-tRNA (R03652, EC 6.1.1.18). Catalysed by glutaminyl-tRNA synthetase: CK1_19830.
- Glutaminyl-tRNA => L-Glutamyl-tRNA(Gln). Glutaminyl-tRNA + L-Glutamate + Orthophosphate + ADP <=> L-Glutamyl-tRNA(Gln) + L-Glutamine + ATP + H2O (R03905, EC 6.3.5.7). Catalysed by aspartyl-tRNA(Asn)/glutamyl-tRNA(Gln) amidotransferase subunit A: CK1_18260; aspartyl-tRNA(Asn)/glutamyl-tRNA(Gln) amidotransferase subunit B: CK1_18270; aspartyl-tRNA(Asn)/glutamyl-tRNA(Gln) amidotransferase subunit C: CK1_18250.
- Glycine => Glycyl-tRNA(Gly). ATP + Glycine + tRNA(Gly) <=> AMP + Diphosphate + Glycyl-tRNA(Gly) (R03654, EC 6.1.1.14). Catalysed by glycyl-tRNA synthetase: CK1_18960.
- L-Histidine => L-Histidyl-tRNA(His). ATP + L-Histidine + tRNA(His) <=> AMP + Diphosphate + L-Histidyl-tRNA(His) (R03655, EC 6.1.1.21). Catalysed by histidyl-tRNA synthetase: CK1_04510.
- L-Leucine => L-Leucyl-tRNA. ATP + L-Leucine + tRNA(Leu) <=> AMP + Diphosphate + L-Leucyl-tRNA (R03657, EC 6.1.1.4). Catalysed by leucyl-tRNA synthetase: CK1_11530.
- L-Methionine => L-Methionyl-tRNA. ATP + L-Methionine + tRNA(Met) <=> AMP + Diphosphate + L-Methionyl-tRNA (R03659, EC 6.1.1.10). Catalysed by methionyl-tRNA synthetase: CK1_26080.
- L-Methionyl-tRNA + 10-Formyltetrahydrofolate <=> Tetrahydrofolate + N-Formylmethionyl-tRNA (R03940, EC 2.1.2.9). Catalysed by methionyl-tRNA formyltransferase: CK1_22730.
- L-Phenylalanine => L-Phenylalanyl-tRNA(Phe). ATP + L-Phenylalanine + tRNA(Phe) <=> AMP + Diphosphate + L-Phenylalanyl-tRNA(Phe) (R03660, EC 6.1.1.20). Catalysed by phenylalanyl-tRNA synthetase alpha chain: CK1_30770; phenylalanyl-tRNA synthetase beta chain: CK1_30760.
- L-Proline => L-Prolyl-tRNA(Pro). ATP + L-Proline + tRNA(Pro) <=> AMP + Diphosphate + L-Prolyl-tRNA(Pro) (R03661, EC 6.1.1.15). Catalysed by prolyl-tRNA synthetase: CK1_35470.
- L-Serine => L-Seryl-tRNA(Ser). ATP + L-Serine + tRNA(Ser) <=> AMP + Diphosphate + L-Seryl-tRNA(Ser) (R03662, EC 6.1.1.11). Catalysed by seryl-tRNA synthetase: CK1_27940.
- L-Tryptophan => L-Tryptophanyl-tRNA(Trp). ATP + L-Tryptophan + tRNA(Trp) <=> AMP + Diphosphate + L-Tryptophanyl-tRNA(Trp) (R03664, EC 6.1.1.2). Catalysed by tryptophanyl-tRNA synthetase: CK1_07450.
- L-Valine => L-Valyl-tRNA(Val). ATP + L-Valine + tRNA(Val) <=> AMP + Diphosphate + L-Valyl-tRNA(Val) (R03665, EC 6.1.1.9). Catalysed by valyl-tRNA synthetase: CK1_32550.
- L-Aspartate => L-Aspartyl-tRNA(Asp). tRNA(Asp) + L-Aspartate + ATP <=> L-Aspartyl-tRNA(Asp) + Diphosphate + AMP (R05577, EC 6.1.1.12, 6.1.1.23). Catalysed by aspartyl-tRNA synthetase: CK1_04520; nondiscriminating aspartyl-tRNA synthetase: CK1_18240.
- L-Glutamate => L-Glutamyl-tRNA(Glu). tRNA(Glu) + L-Glutamate + ATP <=> L-Glutamyl-tRNA(Glu) + Diphosphate + AMP (R05578, EC 6.1.1.17). Catalysed by glutamyl-tRNA synthetase: CK1_01620.
- L-Serine => L-Seryl-tRNA(Sec). ATP + L-Serine + tRNA(Sec) <=> AMP + Diphosphate + L-Seryl-tRNA(Sec) (R08218, EC 6.1.1.11). Catalysed by seryl-tRNA synthetase: CK1_27940.

Other genes on the map
- CK1_T_40320: CK1_T_40320 [K14220]
- CK1_T_40270: CK1_T_40270 [K14224]
- CK1_T_40610: CK1_T_40610 [K14224]
- CK1_T_40410: CK1_T_40410 [K14234]
- CK1_T_40650: CK1_T_40650 [K14235]
